Organism: Escherichia coli CFT073. Proteins placed by automatic annotation (unreviewed entries).

Sub-pathway: phosphatidylglycerol from CDP-diacylglycerol
Step 2 of 2: phosphatidylglycerophosphatase (EC 3.1.3.27). Genes: pgpA (c0529, A0A0H2V4T2)
  a 1,2-diacyl-sn-glycero-3-phospho-(1'-sn-glycero-3'-phosphate) + H2O = a 1,2-diacyl-sn-glycero-3-phospho-(1'-sn-glycerol) + phosphate [RHEA:33751]

Pathway: phosphatidylglycerol biosynthesis (phospholipid metabolism) in Escherichia coli CFT073.
